L-isoleucine biosynthesis in Qingshengfaniella alkalisoli

Class: Amino-acid biosynthesis. Proteins placed by automatic annotation (unreviewed entries).

Sub-pathway: 2-oxobutanoate from L-threonine
Step 1 of 1: threonine ammonia-lyase (EC 4.3.1.19). Genes: ilvA (FPZ52_17295, A0A5B8JAX8)
  L-threonine = 2-oxobutanoate + NH4(+) [RHEA:22108]

Sub-pathway: 2-oxobutanoate from pyruvate
Step 1 of 3: (R)-citramalate synthase (EC 2.3.3.21). Genes: FPZ52_03510 (A0A5B8I848)
  pyruvate + acetyl-CoA + H2O = (3R)-citramalate + CoA + H(+) [RHEA:19045]

Sub-pathway: L-isoleucine from 2-oxobutanoate
Step 1 of 4: acetolactate synthase (EC 2.2.1.6). Genes: FPZ52_03880 (A0A5B8IT92), ilvN (FPZ52_03875, A0A5B8ITQ9)
  2 pyruvate + H(+) = (2S)-2-acetolactate + CO2 [RHEA:25249]
Step 2 of 4: ketol-acid reductoisomerase (NADP(+)) (EC 1.1.1.86); ketol-acid reductoisomerase [NAD(P)(+)] (EC 1.1.1.383). Genes: ilvC (FPZ52_05365, A0A5B8J3Q1)
  (2R)-2,3-dihydroxy-3-methylbutanoate + NADP(+) = (2S)-2-acetolactate + NADPH + H(+) [RHEA:22068]
  (2R,3R)-2,3-dihydroxy-3-methylpentanoate + NADP(+) = (S)-2-ethyl-2-hydroxy-3-oxobutanoate + NADPH + H(+) [RHEA:13493]
Step 3 of 4: dihydroxy-acid dehydratase (EC 4.2.1.9). Genes: ilvD (FPZ52_10025, A0A5B8IYE9)
  (2R)-2,3-dihydroxy-3-methylbutanoate = 3-methyl-2-oxobutanoate + H2O [RHEA:24809]
  (2R,3R)-2,3-dihydroxy-3-methylpentanoate = (S)-3-methyl-2-oxopentanoate + H2O [RHEA:27694]
Step 4 of 4: branched-chain-amino-acid transaminase (EC 2.6.1.42). Genes: ilvE (FPZ52_10635, A0A5B8IYQ7)
  L-valine + 2-oxoglutarate = 3-methyl-2-oxobutanoate + L-glutamate [RHEA:24813]
  L-isoleucine + 2-oxoglutarate = (S)-3-methyl-2-oxopentanoate + L-glutamate [RHEA:24801]
  L-leucine + 2-oxoglutarate = 4-methyl-2-oxopentanoate + L-glutamate [RHEA:18321]
